A KEGG organism pathway
Organism: Marmota marmota marmota (Alpine marmot) (Eukaryotes > Animals > Mammals > Rodents)
Genes are placed on KEGG's reference pathway by orthology. The organism may not use every step.

Reaction sequence 1:
1) GTP => Formamidopyrimidine nucleoside triphosphate. GTP + H2O <=> Formamidopyrimidine nucleoside triphosphate (R00428, EC 3.5.4.16). Catalysed by GTP cyclohydrolase IA: Gch1 (107138290).
2) Formamidopyrimidine nucleoside triphosphate => 2,5-Diaminopyrimidine nucleoside triphosphate. Formamidopyrimidine nucleoside triphosphate + H2O <=> 2,5-Diaminopyrimidine nucleoside triphosphate + Formate (R05046, EC 3.5.4.16). Catalysed by GTP cyclohydrolase IA: Gch1.
3) 2,5-Diaminopyrimidine nucleoside triphosphate <=> 2,5-Diamino-6-(5'-triphosphoryl-3',4'-trihydroxy-2'-oxopentyl)-amino-4-oxopyrimidine (R05048, EC 3.5.4.16). Catalysed by GTP cyclohydrolase IA: Gch1.
4) 2,5-Diamino-6-(5'-triphosphoryl-3',4'-trihydroxy-2'-oxopentyl)-amino-4-oxopyrimidine => 7,8-Dihydroneopterin 3'-triphosphate. 7,8-Dihydroneopterin 3'-triphosphate + H2O <=> 2,5-Diamino-6-(5'-triphosphoryl-3',4'-trihydroxy-2'-oxopentyl)-amino-4-oxopyrimidine (R04639, EC 3.5.4.16). Catalysed by GTP cyclohydrolase IA: Gch1.
5) 7,8-Dihydroneopterin 3'-triphosphate => 6-Pyruvoyltetrahydropterin. 7,8-Dihydroneopterin 3'-triphosphate <=> 6-Pyruvoyltetrahydropterin + Triphosphate (R04286, EC 4.2.3.12). Catalysed by 6-pyruvoyltetrahydropterin/6-carboxytetrahydropterin synthase: Pts (107145850).
6) 6-Pyruvoyltetrahydropterin => Tetrahydrobiopterin. Tetrahydrobiopterin + 2 NADP+ <=> 6-Pyruvoyltetrahydropterin + 2 NADPH + 2 H+ (R08208, EC 1.1.1.153). Catalysed by sepiapterin reductase: 107137175, 107137176.

Reaction sequence 2:
1) GTP => (8S)-3',8-Cyclo-7,8-dihydroguanosine 5'-triphosphate. GTP + S-Adenosyl-L-methionine + Reduced acceptor <=> (8S)-3',8-Cyclo-7,8-dihydroguanosine 5'-triphosphate + 5'-Deoxyadenosine + L-Methionine + Acceptor (R09394, EC 4.1.99.22). Catalysed by GTP 3',8-cyclase / cyclic pyranopterin monophosphate synthase: Mocs1 (107143883).
2) (8S)-3',8-Cyclo-7,8-dihydroguanosine 5'-triphosphate => Precursor Z. (8S)-3',8-Cyclo-7,8-dihydroguanosine 5'-triphosphate + H2O <=> Precursor Z + Diphosphate (R11372, EC 4.6.1.17). Catalysed by GTP 3',8-cyclase / cyclic pyranopterin monophosphate synthase: Mocs1.
3) Precursor Z => Molybdopterin. Precursor Z + 2 Thiocarboxy-[sulfur-carrier protein] <=> Molybdopterin + 2 Sulfur-carrier protein (R09395, EC 2.8.1.12). Catalysed by molybdopterin synthase catalytic subunit: Mocs2 (107151900).
4) Molybdopterin => Adenylated molybdopterin. ATP + Molybdopterin <=> Diphosphate + Adenylated molybdopterin (R09726, EC 2.7.7.75). Catalysed by gephyrin: Gphn (107146189).
5) Adenylated molybdopterin => Molybdoenzyme molybdenum cofactor. Adenylated molybdopterin + Molybdate <=> Molybdoenzyme molybdenum cofactor + AMP + H2O (R09735, EC 2.10.1.1). Catalysed by gephyrin: Gphn.

Reaction sequence 3 (genes listed for only part of it):
1) GTP => Formamidopyrimidine nucleoside triphosphate. Reaction R00428 (Gch1), as in step 1 of reaction sequence 1.
2) Formamidopyrimidine nucleoside triphosphate => 2,5-Diaminopyrimidine nucleoside triphosphate. Reaction R05046 (Gch1), as in step 2 of reaction sequence 1.
3) 2,5-Diaminopyrimidine nucleoside triphosphate => 2,5-Diamino-6-(5'-triphosphoryl-3',4'-trihydroxy-2'-oxopentyl)-amino-4-oxopyrimidine. Reaction R05048 (Gch1), as in step 3 of reaction sequence 1.
4) 2,5-Diamino-6-(5'-triphosphoryl-3',4'-trihydroxy-2'-oxopentyl)-amino-4-oxopyrimidine => 7,8-Dihydroneopterin 3'-triphosphate. Reaction R04639 (Gch1), as in step 4 of reaction sequence 1.
5) 7,8-Dihydroneopterin 3'-triphosphate => Dihydroneopterin phosphate. Reaction R04638. No gene is listed for this step.
6) Dihydroneopterin phosphate => 7,8-Dihydroneopterin. Reaction R04621. No gene is listed for this step.
Alternative to steps 5-6: 7,8-Dihydroneopterin 3'-triphosphate => 7,8-Dihydroneopterin. 7,8-Dihydroneopterin 3'-triphosphate + 3 H2O <=> 7,8-Dihydroneopterin + 3 Orthophosphate (R04620, EC 3.1.3.1). Catalysed by alkaline phosphatase: 107138793, Alpi (107138794), Alpl (107142157).
7) 7,8-Dihydroneopterin => 6-(Hydroxymethyl)-7,8-dihydropterin. Reaction R03504. No gene is listed for this step.
8) 6-(Hydroxymethyl)-7,8-dihydropterin => 6-Hydroxymethyl-7,8-dihydropterin diphosphate. Reaction R03503. No gene is listed for this step.
9) From the product of step 7: 6-(Hydroxymethyl)-7,8-dihydropterin => Dihydropteroate. Reaction R03066. No gene is listed for this step.
10) From the product of step 8: 6-Hydroxymethyl-7,8-dihydropterin diphosphate => Dihydropteroate. Reaction R03067. No gene is listed for this step.
11) Dihydropteroate => Dihydrofolate. ATP + Dihydropteroate + L-Glutamate <=> ADP + Orthophosphate + Dihydrofolate (R02237, EC 6.3.2.17). Catalysed by folylpolyglutamate synthase: Fpgs (107152061).
12) Dihydrofolate <=> Tetrahydrofolate. Tetrahydrofolate + NAD+ <=> Dihydrofolate + NADH + H+ (R00936, EC 1.5.1.3). Catalysed by dihydrofolate reductase: Dhfr (107152324). Alternatively: Tetrahydrofolate + NADP+ <=> Dihydrofolate + NADPH + H+ (R00939, EC 1.5.1.3). Catalysed by dihydrofolate reductase: Dhfr.

Further reactions:
7,8-Dihydroneopterin 3'-triphosphate => 6-Carboxy-5,6,7,8-tetrahydropterin. 7,8-Dihydroneopterin 3'-triphosphate + H2O <=> 6-Carboxy-5,6,7,8-tetrahydropterin + Acetaldehyde + Triphosphate (R09959, EC 4.1.2.50). Catalysed by 6-pyruvoyltetrahydropterin/6-carboxytetrahydropterin synthase: Pts.
Dihydrofolate <=> Folate. Dihydrofolate + NAD+ <=> Folate + NADH + H+ (R02235, EC 1.5.1.3). Catalysed by dihydrofolate reductase: Dhfr.
Folate => Tetrahydrofolate. Tetrahydrofolate + 2 NAD+ <=> Folate + 2 NADH + 2 H+ (R00937, EC 1.5.1.3). Catalysed by dihydrofolate reductase: Dhfr.
Tetrahydrofolate <=> THF-L-glutamate. ATP + Tetrahydrofolate + L-Glutamate <=> ADP + Orthophosphate + THF-L-glutamate (R00942, EC 6.3.2.17). Catalysed by folylpolyglutamate synthase: Fpgs.
Folate => Tetrahydrofolate. Tetrahydrofolate + 2 NADP+ <=> Folate + 2 NADPH + 2 H+ (R00940, EC 1.5.1.3). Catalysed by dihydrofolate reductase: Dhfr.
Dihydrofolate <=> Folate. Dihydrofolate + NADP+ <=> Folate + NADPH + H+ (R02236, EC 1.5.1.3). Catalysed by dihydrofolate reductase: Dhfr.
6-Pyruvoyltetrahydropterin => 6-Lactoyl-5,6,7,8-tetrahydropterin. 6-Lactoyl-5,6,7,8-tetrahydropterin + NADP+ <=> 6-Pyruvoyltetrahydropterin + NADPH + H+ (R04285, EC 1.1.1.184, 1.1.1.21). Catalysed by aldehyde reductase: Akr1b10 (107149037), Akr1b1 (107149038), 107150511, 107153725; carbonyl reductase 1: 107136460, 107136461.
6-Lactoyl-5,6,7,8-tetrahydropterin => Tetrahydrobiopterin. Tetrahydrobiopterin + NADP+ <=> 6-Lactoyl-5,6,7,8-tetrahydropterin + NADPH + H+ (R01813, EC 1.1.1.153). Catalysed by sepiapterin reductase: 107137175, 107137176.
Tetrahydrobiopterin => 4a-Hydroxytetrahydrobiopterin. L-Phenylalanine + Tetrahydrobiopterin + Oxygen <=> L-Tyrosine + 4a-Hydroxytetrahydrobiopterin (R07211, EC 1.14.16.1). Catalysed by phenylalanine-4-hydroxylase: Pah (107139961).
Dihydrobiopterin <=> Tetrahydrobiopterin. Dihydrobiopterin + NADH + H+ <=> Tetrahydrobiopterin + NAD+ (R01793, EC 1.5.1.34). Catalysed by dihydropteridine reductase: Qdpr (107139145).
Tetrahydrobiopterin => 4a-Hydroxytetrahydrobiopterin. L-Tyrosine + Tetrahydrobiopterin + Oxygen <=> 3,4-Dihydroxy-L-phenylalanine + 4a-Hydroxytetrahydrobiopterin (R07212, EC 1.14.16.2). Catalysed by tyrosine 3-monooxygenase: Th (107156899).
Tetrahydrobiopterin => 4a-Hydroxytetrahydrobiopterin. L-Tryptophan + Tetrahydrobiopterin + Oxygen <=> 5-Hydroxy-L-tryptophan + 4a-Hydroxytetrahydrobiopterin (R07213, EC 1.14.16.4). Catalysed by tryptophan 5-monooxygenase: Tph1 (107134236), Tph2 (107140050).
Dihydrobiopterin <=> Tetrahydrobiopterin. Dihydrobiopterin + NADPH + H+ <=> Tetrahydrobiopterin + NADP+ (R01794, EC 1.5.1.34). Catalysed by dihydropteridine reductase: Qdpr.
7,8-Dihydrobiopterin => Tetrahydrobiopterin. Tetrahydrobiopterin + NADP+ <=> 7,8-Dihydrobiopterin + NADPH + H+ (R11765, EC 1.5.1.3). Catalysed by dihydrofolate reductase: Dhfr.
Sepiapterin => 7,8-Dihydrobiopterin. 7,8-Dihydrobiopterin + NADP+ <=> Sepiapterin + NADPH + H+ (R02975, EC 1.1.1.153, 1.1.1.184). Catalysed by sepiapterin reductase: 107137175, 107137176; carbonyl reductase 1: 107136460, 107136461.
6-Pyruvoyltetrahydropterin => 6-(1'-Hydroxy-2'-oxopropyl)-tetrahydropterin. 6-(1'-Hydroxy-2'-oxopropyl)-tetrahydropterin + NADP+ <=> 6-Pyruvoyltetrahydropterin + NADPH + H+ (R11763, EC 1.1.1.153). Catalysed by sepiapterin reductase: 107137175, 107137176.
6-(1'-Hydroxy-2'-oxopropyl)-tetrahydropterin => Tetrahydrobiopterin. Tetrahydrobiopterin + NADP+ <=> 6-(1'-Hydroxy-2'-oxopropyl)-tetrahydropterin + NADPH + H+ (R11764, EC 1.1.1.21). Catalysed by aldehyde reductase: Akr1b10, Akr1b1, 107150511, 107153725.
Molybdoenzyme molybdenum cofactor => Thio-molybdenum cofactor. Molybdoenzyme molybdenum cofactor + L-Cysteine + Reduced acceptor + H+ <=> Thio-molybdenum cofactor + L-Alanine + H2O + Acceptor (R11583, EC 2.8.1.9). Catalysed by molybdenum cofactor sulfurtransferase: Mocos (107139537).
THF-polyglutamate <=> THF-polyglutamate. ATP + THF-polyglutamate(n) + L-Glutamate <=> ADP + Orthophosphate + THF-polyglutamate(n+1) (R04241, EC 6.3.2.17). Catalysed by folylpolyglutamate synthase: Fpgs.
THF-polyglutamate => Tetrahydrofolate. THF-polyglutamate + (n-1) H2O <=> Tetrahydrofolate + (n-1) L-Glutamate (R04242, EC 3.4.19.9). Catalysed by gamma-glutamyl hydrolase: Ggh (107142429).

Compounds on the reference map, across all species:
GTP; Tetrahydrofolate; 5-Phospho-alpha-D-ribose 1-diphosphate; 4-Hydroxybenzoate; Chorismate; Glycolaldehyde; Dihydrobiopterin; Tetrahydrobiopterin; Dihydrofolate; Folate; 4-Aminobenzoate; Sepiapterin; Dihydropteroate; 5,6,7,8-Tetrahydromethanopterin; 6-(Hydroxymethyl)-7,8-dihydropterin; 2,5-Diamino-6-(5-phospho-D-ribosylamino)pyrimidin-4(3H)-one; Pyrimidodiazepine; 7,8-Dihydrobiopterin; THF-polyglutamate; 6-Pyruvoyltetrahydropterin; 6-Lactoyl-5,6,7,8-tetrahydropterin; 6-Hydroxymethyl-7,8-dihydropterin diphosphate; 7,8-Dihydroneopterin; 7,8-Dihydroneopterin 3'-triphosphate; Formamidopyrimidine nucleoside triphosphate; 2,5-Diaminopyrimidine nucleoside triphosphate; Molybdopterin; Dihydroneopterin phosphate; Neopterin; 7,8-Dihydromethanopterin; 2,5-Diamino-6-(5'-triphosphoryl-3',4'-trihydroxy-2'-oxopentyl)-amino-4-oxopyrimidine; Biopterin; THF-L-glutamate; 4-Amino-4-deoxychorismate; 4a-Hydroxytetrahydrobiopterin; 7-Cyano-7-carbaguanine; 7-Aminomethyl-7-carbaguanine; Molybdoenzyme molybdenum cofactor; Precursor Z; Tetrahydrosarcinapterin; Adenylated molybdopterin; Guanylyl molybdenum cofactor; 6-Carboxy-5,6,7,8-tetrahydropterin; 7-Carboxy-7-carbaguanine; L-threo-Tetrahydrobiopterin; 4-(beta-D-Ribofuranosyl)aniline 5'-phosphate; N-[(7,8-Dihydropterin-6-yl)methyl]-4-(beta-D-ribofuranosyl)aniline 5'-phosphate; 7,8-Dihydroneopterin 2'-phosphate; 7,8-Dihydroneopterin 2',3'-cyclic phosphate; 5,6,7,8-Tetrahydromonapterin; 7,8-Dihydromonapterin; 7,8-Dihydroxanthopterin; 7,8-Dihydromonapterin 3'-triphosphate; 4-(beta-D-Ribofuranosyl)phenol 5'-phosphate; (8S)-3',8-Cyclo-7,8-dihydroguanosine 5'-triphosphate; Cytidylyl molybdenum cofactor; Thio-molybdenum cofactor; 6-(1'-Hydroxy-2'-oxopropyl)-tetrahydropterin

Name of this pathway: Folate biosynthesis - Marmota marmota marmota (Alpine marmot)
KEGG pathway mmma00790
Class: Metabolism > Metabolism of cofactors and vitamins

Modules complete in this genome:
Tetrahydrobiopterin biosynthesis, GTP => BH4 (M00842)
Molybdenum cofactor biosynthesis, GTP => molybdenum cofactor (M00880)

Related pathways:
Purine metabolism; Phenylalanine, tyrosine and tryptophan biosynthesis; One carbon pool by folate
